Pathway: D-Amino acid metabolism - Corynebacterium halotolerans
KEGG pathway chn00470
Organism: Corynebacterium halotolerans (Prokaryotes > Bacteria > Actinomycetota > Corynebacterium)
Genes are placed on KEGG's reference pathway by orthology. The organism may not use every step.
Class: Metabolism > Metabolism of other amino acids

Reactions
L-Alanine <=> D-Alanine (R00401, EC 5.1.1.1). Catalysed by alanine racemase: alr (A605_02895), A605_11545.
D-Alanine => D-Alanyl-D-alanine. ATP + 2 D-Alanine <=> ADP + Orthophosphate + D-Alanyl-D-alanine (R01150, EC 6.3.2.4). Catalysed by D-alanine-D-alanine ligase: ddl (A605_06635).
L-Aspartate <=> D-Aspartate (R00491, EC 5.1.1.13). Catalysed by aspartate racemase: A605_00370.
D-Glutamine => D-Glutamate. D-Glutamine + H2O <=> D-Glutamate + Ammonia (R01579, EC 3.5.1.2). Catalysed by glutaminase: A605_11450; phosphoribosylformylglycinamidine synthase subunit PurQ / glutaminase: A605_11900.
D-Glutamate => UDP-N-acetylmuramoyl-L-alanyl-D-glutamate. ATP + UDP-N-acetylmuramoyl-L-alanine + D-Glutamate <=> ADP + Orthophosphate + UDP-N-acetylmuramoyl-L-alanyl-D-glutamate (R02783, EC 6.3.2.9). Catalysed by UDP-N-acetylmuramoylalanine--D-glutamate ligase: murD (A605_09470).
L-Glutamate <=> D-Glutamate (R00260, EC 5.1.1.3). Catalysed by glutamate racemase: A605_11565.
D-Phenylalanine => Phenylpyruvate. D-Phenylalanine + H2O + Quinone <=> Phenylpyruvate + Ammonia + Hydroquinone (R01374, EC 1.4.5.1). Catalysed by D-amino-acid dehydrogenase: A605_03020.
LL-2,6-Diaminoheptanedioate <=> meso-2,6-Diaminoheptanedioate (R02735, EC 5.1.1.7). Catalysed by diaminopimelate epimerase: dapF (A605_08415).
meso-2,6-Diaminoheptanedioate => L-Lysine. meso-2,6-Diaminoheptanedioate <=> L-Lysine + CO2 (R00451, EC 4.1.1.20). Catalysed by diaminopimelate decarboxylase: A605_06005.
